Organism: Homo sapiens

Predicted complexes listed under this subunit:
1. SERPINE2, [this subunit] [hu.MAP]
2. IGFBP3, [this subunit], NBR1 [hu.MAP3]
3. IGFBP3, [this subunit], CCDC152, EFHC1, AFMID [hu.MAP3]
4. IGFBP3, [this subunit], CCDC152, EFHC1, AFMID, BCDIN3D [hu.MAP3]

Subunit: SRM